Pathway: Nitrogen metabolism - Erythrobacteraceae bacterium WH01K
KEGG pathway ebk00910
Organism: Erythrobacteraceae bacterium WH01K (Prokaryotes > Bacteria > Alphaproteobacteria > unclassified Erythrobacteraceae)
Derived from the reference map by orthology, which does not show that the pathway is active here.
Only part of this genome's gene assignments is listed here.
Class: Metabolism > Energy metabolism

Reactions:
Ammonia => L-Glutamine. ATP + L-Glutamate + Ammonia <=> ADP + Orthophosphate + L-Glutamine (R00253, EC 6.3.1.2). Catalysed by glutamine synthetase: glnA (PF049_05510).
L-Glutamate <=> Ammonia. L-Glutamate + NADP+ + H2O <=> 2-Oxoglutarate + Ammonia + NADPH + H+ (R00248, EC 1.4.1.13). Catalysed by glutamate synthase (NADPH) large chain: gltB (PF049_03170).
L-Glutamine => L-Glutamate. 2 L-Glutamate + NADP+ <=> L-Glutamine + 2-Oxoglutarate + NADPH + H+ (R00114, EC 1.4.1.13). Catalysed by glutamate synthase (NADPH) large chain: gltB.
